L-lysine biosynthesis via AAA pathway in Kazachstania africana CBS 2517

Class: Amino-acid biosynthesis. Proteins placed by automatic annotation (unreviewed entries).

Sub-pathway: L-alpha-aminoadipate from 2-oxoglutarate
Step 1 of 5: homocitrate synthase (EC 2.3.3.14). Genes: KAFR0B01160 (KAFR_0B01160, H2APW5)
  acetyl-CoA + 2-oxoglutarate + H2O = (2R)-homocitrate + CoA + H(+) [RHEA:12929]
Step 3 of 5: homoaconitate hydratase (EC 4.2.1.36). Genes: KAFR0E02730 (KAFR_0E02730, H2AVM5)
  (2R,3S)-homoisocitrate = cis-homoaconitate + H2O [RHEA:15485]

Sub-pathway: L-lysine from L-alpha-aminoadipate (fungal route)
Step 1 of 3: L-2-aminoadipate reductase (EC 1.2.1.95); L-aminoadipate-semialdehyde dehydrogenase (EC 1.2.1.31). Genes: KAFR0D02630 (KAFR_0D02630, H2AU61)
  (S)-2-amino-6-oxohexanoate + AMP + diphosphate + NADP(+) = L-2-aminoadipate + NADPH + ATP + H(+) [RHEA:46936]
  (S)-2-amino-6-oxohexanoate + NADP(+) + H2O = L-2-aminoadipate + NADPH + 2 H(+) [RHEA:12304]
  (S)-2-amino-6-oxohexanoate + NAD(+) + H2O = L-2-aminoadipate + NADH + 2 H(+) [RHEA:12308]
Step 3 of 3: saccharopine dehydrogenase (NAD(+), L-lysine-forming) (EC 1.5.1.7). Genes: KAFR0A00160 (KAFR_0A00160, H2AM54)
  L-saccharopine + NAD(+) + H2O = L-lysine + 2-oxoglutarate + NADH + H(+) [RHEA:12440]
